# Biosynthesis of unsaturated fatty acids - Bombus terrestris (buff-tailed bumblebee)
KEGG pathway bter01040
Organism: Bombus terrestris (buff-tailed bumblebee) (Eukaryotes > Animals > Insects > Hymenoptera)
The steps and any description are KEGG's general ones. This genome's genes are matched to them by orthology.
Class: Metabolism > Lipid metabolism

beta-Oxidation, peroxisome, VLCFA (module M00861, complete in this genome)
(1) (6Z,9Z,12Z,15Z,18Z,21Z)-Tetracosahexaenoyl-CoA => (2E,6Z,9Z,12Z,15Z,18Z,21Z)-Tetracosaheptaenoyl-CoA. (6Z,9Z,12Z,15Z,18Z,21Z)-Tetracosahexaenoyl-CoA + Oxygen <=> (2E,6Z,9Z,12Z,15Z,18Z,21Z)-Tetracosaheptaenoyl-CoA + Hydrogen peroxide (R07934, EC 1.3.3.6). Catalysed by acyl-CoA oxidase: 100644825, 100649153, 100648955, 100649394, 100649142, 100649275, 100646491.
(2) (2E,6Z,9Z,12Z,15Z,18Z,21Z)-Tetracosaheptaenoyl-CoA => (3R,6Z,9Z,12Z,15Z,18Z,21Z)-3-Hydroxytetracosahexaenoyl-CoA. (3R,6Z,9Z,12Z,15Z,18Z,21Z)-3-Hydroxytetracosahexaenoyl-CoA <=> (2E,6Z,9Z,12Z,15Z,18Z,21Z)-Tetracosaheptaenoyl-CoA + H2O (R07935, EC 4.2.1.119). Catalysed by (3R)-3-hydroxyacyl-CoA dehydrogenase / 3a,7a,12a-trihydroxy-5b-cholest-24-enoyl-CoA hydratase / enoyl-CoA hydratase 2: Mfe2 (100648641).
(3) (3R,6Z,9Z,12Z,15Z,18Z,21Z)-3-Hydroxytetracosahexaenoyl-CoA => (6Z,9Z,12Z,15Z,18Z,21Z)-3-Oxotetracosahexaenoyl-CoA. (3R,6Z,9Z,12Z,15Z,18Z,21Z)-3-Hydroxytetracosahexaenoyl-CoA + NAD+ <=> (6Z,9Z,12Z,15Z,18Z,21Z)-3-Oxotetracosahexaenoyl-CoA + NADH + H+ (R07936, EC 1.1.1.-). Catalysed by (3R)-3-hydroxyacyl-CoA dehydrogenase / 3a,7a,12a-trihydroxy-5b-cholest-24-enoyl-CoA hydratase / enoyl-CoA hydratase 2: Mfe2.
(4) (6Z,9Z,12Z,15Z,18Z,21Z)-3-Oxotetracosahexaenoyl-CoA => (4Z,7Z,10Z,13Z,16Z,19Z)-Docosahexaenoyl-CoA. (4Z,7Z,10Z,13Z,16Z,19Z)-Docosahexaenoyl-CoA + Acetyl-CoA <=> CoA + (6Z,9Z,12Z,15Z,18Z,21Z)-3-Oxotetracosahexaenoyl-CoA (R07937, EC 2.3.1.176). Catalysed by sterol carrier protein 2: ScpX (100647066).
(5) New starting compound: (6Z,9Z,12Z,15Z,18Z)-Tetracosapentaenoyl-CoA => (2E,6Z,9Z,12Z,15Z,18Z)-Tetracosahexaenoyl-CoA. (6Z,9Z,12Z,15Z,18Z)-Tetracosapentaenoyl-CoA + Oxygen <=> (2E,6Z,9Z,12Z,15Z,18Z)-Tetracosahexaenoyl-CoA + Hydrogen peroxide (R07950, EC 1.3.3.6). Catalysed by acyl-CoA oxidase: 100644825, 100649153, 100648955, 100649394, 100649142, 100649275, 100646491.
(6) (2E,6Z,9Z,12Z,15Z,18Z)-Tetracosahexaenoyl-CoA => (3R,6Z,9Z,12Z,15Z,18Z)-3-Hydroxytetracosapentaenoyl-CoA. (3R,6Z,9Z,12Z,15Z,18Z)-3-Hydroxytetracosapentaenoyl-CoA <=> (2E,6Z,9Z,12Z,15Z,18Z)-Tetracosahexaenoyl-CoA + H2O (R07951, EC 4.2.1.119). Catalysed by (3R)-3-hydroxyacyl-CoA dehydrogenase / 3a,7a,12a-trihydroxy-5b-cholest-24-enoyl-CoA hydratase / enoyl-CoA hydratase 2: Mfe2.
(7) (3R,6Z,9Z,12Z,15Z,18Z)-3-Hydroxytetracosapentaenoyl-CoA => (6Z,9Z,12Z,15Z,18Z)-3-Oxotetracosapentaenoyl-CoA. (3R,6Z,9Z,12Z,15Z,18Z)-3-Hydroxytetracosapentaenoyl-CoA + NAD+ <=> (6Z,9Z,12Z,15Z,18Z)-3-Oxotetracosapentaenoyl-CoA + NADH + H+ (R07952, EC 1.1.1.-). Catalysed by (3R)-3-hydroxyacyl-CoA dehydrogenase / 3a,7a,12a-trihydroxy-5b-cholest-24-enoyl-CoA hydratase / enoyl-CoA hydratase 2: Mfe2.
(8) (6Z,9Z,12Z,15Z,18Z)-3-Oxotetracosapentaenoyl-CoA => (4Z,7Z,10Z,13Z,16Z)-Docosapentaenoyl-CoA. (4Z,7Z,10Z,13Z,16Z)-Docosapentaenoyl-CoA + Acetyl-CoA <=> CoA + (6Z,9Z,12Z,15Z,18Z)-3-Oxotetracosapentaenoyl-CoA (R07953, EC 2.3.1.176). Catalysed by sterol carrier protein 2: ScpX.

Further reactions
- Palmitoyl-CoA => 3-Oxostearoyl-CoA + CO2 + CoA. Malonyl-CoA + Palmitoyl-CoA <=> 3-Oxostearoyl-CoA + CoA + CO2 (R07758, EC 2.3.1.199). Catalysed by elongation of very long chain fatty acids protein 6: 100647204, 100645016, 100649395, 100649601, 100649787, Baldspot (100646637), 100643669, 100645642, 100648002.
- 3-Oxostearoyl-CoA + NADPH + H+ => NADP+ + 3-Hydroxyoctadecanoyl-CoA. 3-Oxostearoyl-CoA + NADPH + H+ <=> 3-Hydroxyoctadecanoyl-CoA + NADP+ (R07759, EC 1.1.1.330). Catalysed by 17beta-estradiol 17-dehydrogenase / very-long-chain 3-oxoacyl-CoA reductase: 100648749, 100642272.
- 3-Hydroxyoctadecanoyl-CoA => (2E)-Octadecenoyl-CoA. 3-Hydroxyoctadecanoyl-CoA <=> (2E)-Octadecenoyl-CoA + H2O (R07760, EC 4.2.1.134). Catalysed by very-long-chain (3R)-3-hydroxyacyl-CoA dehydratase: Hacd2 (100642777), Hacd1 (100645881).
- NADPH + H+ + (2E)-Octadecenoyl-CoA => Stearoyl-CoA. (2E)-Octadecenoyl-CoA + NADPH + H+ <=> Stearoyl-CoA + NADP+ (R07761, EC 1.3.1.93). Catalysed by very-long-chain enoyl-CoA reductase: Sc2 (100644169).
- Stearoyl-CoA => Oleoyl-CoA. Stearoyl-CoA + 2 Ferrocytochrome b5 + Oxygen + 2 H+ <=> Oleoyl-CoA + 2 Ferricytochrome b5 + 2 H2O (R02222, EC 1.14.19.1). Catalysed by stearoyl-CoA desaturase (Delta-9 desaturase): npve (100631047), 100650274, 100650033, 100649922, 105666323.
- Palmitoyl-CoA => Palmitoleoyl-CoA. Palmitoyl-CoA + 2 Ferrocytochrome b5 + Oxygen + 2 H+ <=> Palmitoleoyl-CoA + 2 Ferricytochrome b5 + 2 H2O (R12173, EC 1.14.19.1). Catalysed by stearoyl-CoA desaturase (Delta-9 desaturase): npve, 100650274, 100650033, 100649922, 105666323.

Other genes on the map
- 100645908: elongation of very long chain fatty acids protein 4 [K10249; EC 2.3.1.199]
- bond (100643858): elongation of very long chain fatty acids protein AAEL008004 [K10249; EC 2.3.1.199]
- 100652206: elongation of very long chain fatty acids protein AAEL008004 [K10250; EC 2.3.1.199]
- 105666309: elongation of very long chain fatty acids protein AAEL008004-like [K10250; EC 2.3.1.199]
- 100648720: elongation of very long chain fatty acids protein AAEL008004 [K10250; EC 2.3.1.199]
- 100645831: elongation of very long chain fatty acids protein 1 [K10250; EC 2.3.1.199]
- sit (100644219): elongation of very long chain fatty acids protein AAEL008004 [K10250; EC 2.3.1.199]
- 100651171: elongation of very long chain fatty acids protein AAEL008004 [K10250; EC 2.3.1.199]
- 100642650: elongation of very long chain fatty acids protein AAEL008004 isoform X2 [K10250; EC 2.3.1.199]
- 100644456: elongation of very long chain fatty acids protein 1-like [K10250; EC 2.3.1.199]

Modules complete in this genome
- Fatty acid elongation in endoplasmic reticulum (M00415)
- beta-Oxidation, peroxisome, VLCFA (M00861)
